Glutamate metabolism in Bacteroides plebeius M12 DSM 17135
Subsystem of AGORA2 Bacteroides plebeius M12 DSM 17135, a genome-scale metabolic model of Bacteroides plebeius M12 DSM 17135, version 2.01. It holds 8 reactions and 14 genes.

1. glutamate racemase (GLUR), EC 5.1.1.3
   D-Glutamate ⇌ L-glutamate  (cytosol)
   Genes: 484018.6.1531.peg

2. L-Alanine Transaminase (ALATA_L), EC 2.6.1.2
   2-Oxoglutarate + L-alanine ⇌ L-glutamate + Pyruvate  (cytosol)
   Genes: 484018.6.1417.peg

3. Glutamine Synthetase (GLNS), EC 6.3.1.2
   ATP + L-glutamate + Ammonium → ADP + L-glutamine + H+ + phosphate  (cytosol)
   Genes: 484018.6.1945_19.peg or 484018.6.2620_19.peg

4. L-Glutamate:NADP+ oxidoreductase (transaminating) (GLUOX), EC 1.4.1.13
   2 L-glutamate + NADP+ ⇌ 2-Oxoglutarate + L-glutamine + H+ + NADPH  (cytosol)
   Genes: (484018.6.peg.1934 and 484018.6.peg.1935) or (484018.6.peg.1934 and 484018.6.peg.2116) or (484018.6.peg.1934 and 484018.6.peg.3342)

5. glutamate dehydrogenase (NADP) (GLUDy), EC 1.4.1.4
   L-glutamate + H2O + NADP+ ⇌ 2-Oxoglutarate + H+ + NADPH + Ammonium  (cytosol)
   Genes: 484018.6.1760_6_8.peg

6. glutamate synthase (NADH2) (GLUSx), EC 1.4.1.13
   2-Oxoglutarate + L-glutamine + H+ + NADH → 2 L-glutamate + NAD+  (cytosol)
   Genes: 484018.6.1934_1.peg or 484018.6.1935_2.peg or 484018.6.2116_2.peg or 484018.6.3342_2.peg

7. glutamate dehydrogenase (NAD) (GLUDxi), EC 1.4.1.4
   L-glutamate + H2O + NAD+ → 2-Oxoglutarate + H+ + NADH + Ammonium  (cytosol)
   Genes: 484018.6.1743_6.peg or 484018.6.1760_6_8.peg

8. glutamate synthase (NADPH) (GLUSy), EC 1.4.1.13
   2-Oxoglutarate + L-glutamine + H+ + NADPH → 2 L-glutamate + NADP+  (cytosol)
   Genes: 484018.6.peg.1934 and (484018.6.peg.1935 or 484018.6.peg.2116 or 484018.6.peg.3342)